# Amino sugar and nucleotide sugar metabolism - Taylorella equigenitalis 14/56
KEGG pathway teg00520
Organism: Taylorella equigenitalis 14/56 (Prokaryotes > Bacteria > Betaproteobacteria > Taylorella)
Genes are placed on KEGG's reference pathway by orthology. The organism may not use every step.
Class: Metabolism > Glycan biosynthesis and metabolism

UDP-MurNAc biosynthesis, Fru-6P => UDP-MurNAc (module M00995, complete in this genome)
(1) D-Fructose 6-phosphate => D-Glucosamine 6-phosphate. L-Glutamine + D-Fructose 6-phosphate <=> L-Glutamate + D-Glucosamine 6-phosphate (R00768, EC 2.6.1.16). Catalysed by glutamine---fructose-6-phosphate transaminase (isomerizing): glmS (KUK_0789).
(2) D-Glucosamine 6-phosphate <=> alpha-D-Glucosamine 1-phosphate. alpha-D-Glucosamine 1-phosphate <=> D-Glucosamine 6-phosphate (R02060, EC 5.4.2.10). Catalysed by phosphoglucosamine mutase: glmM (KUK_1382).
(3) alpha-D-Glucosamine 1-phosphate => N-Acetyl-alpha-D-glucosamine 1-phosphate. Acetyl-CoA + alpha-D-Glucosamine 1-phosphate <=> CoA + N-Acetyl-alpha-D-glucosamine 1-phosphate (R05332, EC 2.3.1.157). Catalysed by bifunctional UDP-N-acetylglucosamine pyrophosphorylase / glucosamine-1-phosphate N-acetyltransferase: glmU (KUK_1077).
(4) N-Acetyl-alpha-D-glucosamine 1-phosphate => UDP-N-acetyl-alpha-D-glucosamine. UTP + N-Acetyl-alpha-D-glucosamine 1-phosphate <=> Diphosphate + UDP-N-acetyl-alpha-D-glucosamine (R00416, EC 2.7.7.23). Catalysed by bifunctional UDP-N-acetylglucosamine pyrophosphorylase / glucosamine-1-phosphate N-acetyltransferase: glmU.
(5) UDP-N-acetyl-alpha-D-glucosamine => UDP-N-acetyl-3-(1-carboxyvinyl)-D-glucosamine. Phosphoenolpyruvate + UDP-N-acetyl-alpha-D-glucosamine <=> UDP-N-acetyl-3-(1-carboxyvinyl)-D-glucosamine + Orthophosphate (R00660, EC 2.5.1.7). Catalysed by UDP-N-acetylglucosamine 1-carboxyvinyltransferase: murA (KUK_0776).
(6) UDP-N-acetyl-3-(1-carboxyvinyl)-D-glucosamine => UDP-N-acetylmuramate. UDP-N-acetylmuramate + NAD+ <=> UDP-N-acetyl-3-(1-carboxyvinyl)-D-glucosamine + NADH + H+ (R03191, EC 1.3.1.98). Catalysed by UDP-N-acetylmuramate dehydrogenase: murB (KUK_1394). Alternatively: UDP-N-acetylmuramate + NADP+ <=> UDP-N-acetyl-3-(1-carboxyvinyl)-D-glucosamine + NADPH + H+ (R03192, EC 1.3.1.98). Catalysed by UDP-N-acetylmuramate dehydrogenase: murB.

UDP-MurNAc biosynthesis, anhMurNAc => UDP-MurNAc (module M00996, complete in this genome)
(1) 1,6-Anhydro-N-acetyl-beta-muramate => N-Acetylmuramic acid 6-phosphate. ATP + 1,6-Anhydro-N-acetyl-beta-muramate + H2O <=> ADP + N-Acetylmuramic acid 6-phosphate (R12755, EC 2.7.1.170). Catalysed by anhydro-N-acetylmuramic acid kinase: anmK (KUK_0290).
(2) N-Acetylmuramic acid 6-phosphate => N-Acetylmuramate. N-Acetylmuramic acid 6-phosphate + H2O <=> N-Acetylmuramate + Orthophosphate (R11785, EC 3.1.3.105). Catalysed by N-acetyl-D-muramate 6-phosphate phosphatase: KUK_0423.
(3) N-Acetylmuramate => N-Acetylmuramic acid alpha-1-phosphate. N-Acetylmuramate + ATP <=> N-Acetylmuramic acid alpha-1-phosphate + ADP (R11024, EC 2.7.1.221). Catalysed by N-acetylmuramate 1-kinase: KUK_0355.
(4) N-Acetylmuramic acid alpha-1-phosphate => UDP-N-acetylmuramate. N-Acetylmuramic acid alpha-1-phosphate + UTP <=> UDP-N-acetylmuramate + Diphosphate (R11025, EC 2.7.7.99). Catalysed by N-acetyl-alpha-D-muramate 1-phosphate uridylyltransferase: KUK_0354.

UDP-Glc biosynthesis, Glc => UDP-Glc (module M00549, partly present)
(1) alpha-D-Glucose => alpha-D-Glucose 6-phosphate. Reaction R01786 or R02189. No gene is listed for this step.
(2) alpha-D-Glucose 6-phosphate <=> D-Glucose 1-phosphate. D-Glucose 1-phosphate <=> alpha-D-Glucose 6-phosphate (R00959, EC 5.4.2.2). Catalysed by phosphomannomutase / phosphoglucomutase: KUK_0934.
(3) D-Glucose 1-phosphate <=> UDP-glucose. UTP + D-Glucose 1-phosphate <=> Diphosphate + UDP-glucose (R00289, EC 2.7.7.9). Catalysed by UTP--glucose-1-phosphate uridylyltransferase: gtaB (KUK_1350).

Further reactions
* D-Mannose 6-phosphate <=> D-Mannose 1-phosphate (R01818, EC 5.4.2.8). Catalysed by phosphomannomutase / phosphoglucomutase: KUK_0934.
* N-Acetyl-D-glucosamine => N-Acetyl-alpha-D-glucosamine 1-phosphate. N-Acetyl-D-glucosamine + ATP <=> N-Acetyl-alpha-D-glucosamine 1-phosphate + ADP (R08968, EC 2.7.1.162, 2.7.1.-). Catalysed by N-acetylmuramate 1-kinase: KUK_0355.
* Chitobiose => N-Acetyl-D-glucosamine. Chitobiose + H2O <=> 2 N-Acetyl-D-glucosamine (R00022, EC 3.2.1.52). Catalysed by beta-N-acetylhexosaminidase: KUK_0402.
* alpha-D-Glucose 6-phosphate <=> beta-D-Fructose 6-phosphate (R02740, EC 5.3.1.9). Catalysed by glucose-6-phosphate isomerase: pgi (KUK_1349).
* alpha-D-Glucose 6-phosphate <=> D-Fructose 6-phosphate (R13199, EC 5.3.1.9). Catalysed by glucose-6-phosphate isomerase: pgi.
* D-Mannose => D-Mannose 6-phosphate. Protein N(pi)-phospho-L-histidine + D-Mannose <=> Protein histidine + D-Mannose 6-phosphate (R02630, EC 2.7.1.191). Catalysed by mannose PTS system EIIA component: KUK_0212.

Other genes on the map
* KUK_0147: oxidoreductase domain protein [K13016; EC 1.1.1.335]
* KUK_0144: aminotransferase [K13017; EC 2.6.1.98]
* KUK_0146: acetyltranferase, WbbJ protein [K13018; EC 2.3.1.201]
* KUK_0136: UDP-N-acetylglucosamine 2-epimerase [K13019; EC 5.1.3.23]
* wbpO (KUK_0935): polysaccharide biosynthesis protein [K02474; EC 1.1.1.136, 1.1.1.-]
* ascD (KUK_0496): CDP-6-deoxy-l-threo-d-glycero-4-hexulose-3-dehy drase reductase [K00523; EC 1.17.1.1]

Modules complete in this genome
* UDP-GlcNAc biosynthesis, prokaryotes, Fru-6P => UDP-GlcNAc (M00909)
* UDP-MurNAc biosynthesis, Fru-6P => UDP-MurNAc (M00995)
* UDP-MurNAc biosynthesis, anhMurNAc => UDP-MurNAc (M00996)
